Clusters of the STRING functional association network
Organism: Methanocella conradii HZ254
Each line gives the genes, then the name.

MTC_RS09020, MTC_RS09035, MTC_RS09040, MTC_RS09045, MTC_RS09050 -> Peptide transport, and ABC transporter type 1, GsiC-like, N-terminal domain
MTC_RS09195, MTC_RS09200, MTC_RS09205, MTC_RS09210, MTC_RS09215 -> Oligopeptide/dipeptide ABC transporter, C-terminal, and Solute-binding protein family 5, conserved site
MTC_RS09135, MTC_RS09140, MTC_RS09145, MTC_RS09150, MTC_RS09155 -> Quorum sensing
MTC_RS00405, MTC_RS00410, MTC_RS00415, cbiO-1, MTC_RS00430, MTC_RS00435 -> Oxidoreductase molybdopterin binding domain, and Type I phosphodiesterase / nucleotide pyrophosphatase
MTC_RS00005, feoA, feoB, ccsA, mscS-1, MTC_RS01660, MTC_RS02010, MTC_RS02850, MTC_RS02855, MTC_RS02860, MTC_RS02865, MTC_RS12590, MTC_RS12780, MTC_RS04775, MTC_RS13460, MTC_RS04785, acr3, MTC_RS04805, MTC_RS05905, MTC_RS05910, uspA-4, MTC_RS06430, MTC_RS06435, MTC_RS06440, MTC_RS06445, MTC_RS08065, uspA-7, MTC_RS08075, MTC_RS08080, MTC_RS08085, MTC_RS08330, MTC_RS08345, MTC_RS08350, fwdE-2, MTC_RS08360, MTC_RS13145, MTC_RS08390, MTC_RS08395, MTC_RS08400, MTC_RS08405, Mtc_1692, MTC_RS12695, MTC_RS08415, MTC_RS08820, MTC_RS08825, MTC_RS09845, MTC_RS10040, MTC_RS10045, MTC_RS10065, MTC_RS11035, MTC_RS11040, MTC_RS11045, prx-4, prx-5, MTC_RS11320, MTC_RS11980, MTC_RS11985, copA, MTC_RS12280, MTC_RS12285 -> Mostly uncharacterized, incl. Metal ion transport, and Transcription regulator activity
MTC_RS00005, feoA, feoB, ccsA, mscS-1, MTC_RS01660, MTC_RS02010, MTC_RS12780, MTC_RS04775, MTC_RS13460, MTC_RS04785, acr3, MTC_RS04805, MTC_RS05905, MTC_RS05910, uspA-4, MTC_RS06430, MTC_RS06435, MTC_RS06440, MTC_RS06445, MTC_RS08065, uspA-7, MTC_RS08075, MTC_RS08080, MTC_RS08085, MTC_RS08330, MTC_RS08345, MTC_RS08350, fwdE-2, MTC_RS08360, MTC_RS10040, MTC_RS10045, MTC_RS10065, MTC_RS11035, MTC_RS11040, MTC_RS11045, prx-4, prx-5, MTC_RS11320, MTC_RS11980, MTC_RS11985, copA, MTC_RS12280, MTC_RS12285 -> Mixed, incl. Metal ion transport, and P-type ATPase, subfamily IB
MTC_RS00005, feoA, feoB, MTC_RS12780, MTC_RS04775, MTC_RS13460, MTC_RS04785, acr3, MTC_RS04805, MTC_RS05905, MTC_RS05910, uspA-4, MTC_RS06430, MTC_RS06435, MTC_RS06440, MTC_RS06445, MTC_RS08330, MTC_RS08345, MTC_RS08350, fwdE-2, MTC_RS08360, MTC_RS10040, MTC_RS10045, MTC_RS10065, MTC_RS11035, MTC_RS11040, MTC_RS11045, copA -> Mixed, incl. Transcription regulator activity, and Metal ion transport
MTC_RS00005, feoA, feoB, MTC_RS05905, MTC_RS05910, uspA-4, MTC_RS06430, MTC_RS06435, MTC_RS06440, MTC_RS06445, MTC_RS08330, MTC_RS08345, MTC_RS08350, fwdE-2, MTC_RS08360, MTC_RS10040, MTC_RS10045, MTC_RS10065 -> Mixed, incl. DTXR-type HTH domain, and Metal ion transport
MTC_RS00005, feoA, feoB, uspA-4, MTC_RS06430, MTC_RS06435, MTC_RS06440, MTC_RS06445, MTC_RS08330, MTC_RS08345, MTC_RS08350, fwdE-2, MTC_RS08360 -> Mixed, incl. Metal ion transport, and DTXR-type HTH domain
MTC_RS08330, MTC_RS08345, MTC_RS08350, fwdE-2, MTC_RS08360 -> Mixed, incl. ABC 3 transport family, and Deoxyribonucleoside monophosphate metabolic process
uspA-4, MTC_RS06430, MTC_RS06435, MTC_RS06440, MTC_RS06445 -> Mixed, incl. Magnesium ion transport, and Transcription regulator AsnC/Lrp, ligand binding domain
MTC_RS12780, MTC_RS04775, MTC_RS13460, MTC_RS04785, acr3, MTC_RS04805, MTC_RS11035, MTC_RS11040, MTC_RS11045, copA -> Mixed, incl. Helix_turn_helix, Arsenical Resistance Operon Repressor, and P-type ATPase, subfamily IB
MTC_RS12780, MTC_RS11035, MTC_RS11040, MTC_RS11045, copA -> P-type ATPase, subfamily IB, and Ribonucleotide reductase-like
MTC_RS04775, MTC_RS13460, MTC_RS04785, acr3, MTC_RS04805 -> Mixed, incl. Inorganic anion transmembrane transporter activity, and Amino acid transport
ccsA, mscS-1, MTC_RS01660, MTC_RS02010, MTC_RS08065, uspA-7, MTC_RS08075, MTC_RS08080, MTC_RS08085, prx-4, prx-5, MTC_RS11320, MTC_RS12280, MTC_RS12285 -> Mixed, incl. Peroxidase, and Cytochrome complex assembly
ccsA, MTC_RS08065, uspA-7, MTC_RS08075, MTC_RS08080, MTC_RS08085 -> Mixed, incl. Cytochrome complex assembly, and YHS domain
mscS-1, MTC_RS01660, MTC_RS02010, MTC_RS12280, MTC_RS12285 -> Mixed, incl. 4Fe-4S dicluster domain, and Queuosine metabolic process
MTC_RS02850, MTC_RS02855, MTC_RS02860, MTC_RS02865, MTC_RS12590, MTC_RS13145, MTC_RS08390, MTC_RS08395, MTC_RS08400, MTC_RS08405, Mtc_1692, MTC_RS12695, MTC_RS08415 -> Mixed, incl. Lipoprotein, and Protein of unknown function DUF3344
MTC_RS04300, truB, MTC_RS08970, flpA, rpl7ae, MTC_RS12800 -> sno(s)RNA-containing ribonucleoprotein complex, and Ribosomal protein L7Ae/L30e/S12e/Gadd45
MTC_RS08390, MTC_RS08395, MTC_RS08400, MTC_RS08405, Mtc_1692, MTC_RS12695 -> Protein of unknown function DUF3344, and MacB, ATP-binding domain
MTC_RS02850, MTC_RS02855, MTC_RS02860, MTC_RS02865, MTC_RS12590 -> Lipoprotein, and MacB, ATP-binding domain
MTC_RS00115, MTC_RS00155, MTC_RS00160, MTC_RS00165, tadC, MTC_RS00175, MTC_RS00180, MTC_RS00185, MTC_RS00190, MTC_RS00195, comB, MTC_RS12565, MTC_RS02145, MTC_RS02150, MTC_RS04010, MTC_RS04170, MTC_RS04240, MTC_RS04885, MTC_RS13280, MTC_RS04895, MTC_RS04900, MTC_RS04905, MTC_RS13465, MTC_RS05130, MTC_RS05145, MTC_RS05150, MTC_RS05155, MTC_RS05565, MTC_RS05765, MTC_RS05980, MTC_RS05985, MTC_RS05990, MTC_RS12670, MTC_RS13470, MTC_RS06555, MTC_RS06560, MTC_RS06565, MTC_RS06570, MTC_RS08840, flaB-2, MTC_RS09595, flaG, MTC_RS09605, flaH, flaI, flaJ, MTC_RS09635, MTC_RS09640, MTC_RS09760, MTC_RS09990, MTC_RS12710, MTC_RS12715, MTC_RS10690, MTC_RS10695, MTC_RS11900, MTC_RS11905, MTC_RS12935, MTC_RS11915, MTC_RS11920 -> Mixed, incl. Phosphorelay signal transduction system, and PAS domain
MTC_RS00155, MTC_RS00160, MTC_RS00165, tadC, MTC_RS00175, MTC_RS00180, MTC_RS00185, MTC_RS00190, MTC_RS00195, comB, MTC_RS04885, MTC_RS13280, MTC_RS04895, MTC_RS04900, MTC_RS04905, MTC_RS13465, MTC_RS05130, MTC_RS05145, MTC_RS05150, MTC_RS05155, flaB-2, MTC_RS09595, flaG, MTC_RS09605, flaH, flaI, flaJ -> Mixed, incl. Cilium, and Type II secretion system (T2SS), protein F
MTC_RS04885, MTC_RS13280, MTC_RS04895, MTC_RS04900, MTC_RS04905, MTC_RS13465, MTC_RS05130, MTC_RS05145, MTC_RS05150, MTC_RS05155, flaB-2, MTC_RS09595, flaG, MTC_RS09605, flaH, flaI, flaJ -> Mixed, incl. Cilium, and Type II secretion system GspF domain superfamily
MTC_RS05130, MTC_RS05145, MTC_RS05150, MTC_RS05155, flaB-2, MTC_RS09595, flaG, MTC_RS09605, flaH, flaI, flaJ -> Mixed, incl. Cilium, and Type II secretion system GspF domain superfamily
flaG, MTC_RS09605, flaH, flaI, flaJ -> Cilium
MTC_RS04885, MTC_RS13280, MTC_RS04895, MTC_RS04900, MTC_RS04905, MTC_RS13465 -> Mixed, incl. Type II secretion system GspF domain superfamily, and Archaeal Type IV pilin, N-terminal
MTC_RS00155, MTC_RS00160, MTC_RS00165, tadC, MTC_RS00175, MTC_RS00180, MTC_RS00185, MTC_RS00190, MTC_RS00195, comB -> Mixed, incl. Type II secretion system (T2SS), protein F, and Coenzyme M metabolic process
MTC_RS00160, MTC_RS00165, tadC, MTC_RS00175, MTC_RS00180 -> Type II secretion system (T2SS), protein F, and Type II/IV secretion system protein
MTC_RS00115, MTC_RS12565, MTC_RS02145, MTC_RS02150, MTC_RS04010, MTC_RS04170, MTC_RS04240, MTC_RS05565, MTC_RS05765, MTC_RS12670, MTC_RS13470, MTC_RS08840, MTC_RS09635, MTC_RS09640, MTC_RS09760, MTC_RS09990, MTC_RS12710, MTC_RS12715, MTC_RS10690, MTC_RS10695, MTC_RS11900, MTC_RS11905, MTC_RS12935, MTC_RS11915, MTC_RS11920 -> Phosphorelay signal transduction system, and PAS domain
MTC_RS00115, MTC_RS12565, MTC_RS02145, MTC_RS02150, MTC_RS04010, MTC_RS04170, MTC_RS04240, MTC_RS05565, MTC_RS05765, MTC_RS12670, MTC_RS13470, MTC_RS08840, MTC_RS09760, MTC_RS09990, MTC_RS12710, MTC_RS11900, MTC_RS11905, MTC_RS12935, MTC_RS11915, MTC_RS11920 -> PAS domain, and cheY-homologous receiver domain
MTC_RS00115, MTC_RS12565, MTC_RS02145, MTC_RS02150, MTC_RS04010, MTC_RS04170, MTC_RS04240, MTC_RS05565, MTC_RS05765, MTC_RS08840, MTC_RS09760, MTC_RS09990, MTC_RS12710 -> Phosphorelay signal transduction system, and beta-Lactam resistance
MTC_RS00115, MTC_RS04010, MTC_RS04170, MTC_RS04240, MTC_RS09760, MTC_RS12710 -> cheY-homologous receiver domain, and Signal transduction histidine kinase, dimerisation/phosphoacceptor domain superfamily
MTC_RS11900, MTC_RS11905, MTC_RS12935, MTC_RS11915, MTC_RS11920 -> PAC motif, and DNA methylase
rpoE-1, tbpE, tfb, rpoP, tfs, rpoD, rpoL, tfeA, rpoH, rpoB1, rpoB2, rpoA1, rpoA2, nusA, MTC_RS10910, rpoF, rpoN, rpoK, rad25 -> Transcription, DNA-templated
rpoE-1, rpoL, rpoH, rpoB1, rpoB2, rpoA1, rpoA2, nusA, rpoF, rpoN -> RNA polymerase
MTC_RS08090, MTC_RS08110, MTC_RS08120, MTC_RS08125, MTC_RS13105 -> Mixed, incl. RuvA domain 2-like, and PAC motif
rpoE-1, rpoL, rpoH, rpoF, rpoN -> RNA polymerase
MTC_RS03915, MTC_RS03920, MTC_RS04110, MTC_RS04115, MTC_RS04120, MTC_RS04835, MTC_RS04840, MTC_RS04845, MTC_RS04855, MTC_RS04860, tes, MTC_RS07975, MTC_RS08245 -> Mixed, incl. Metallo-dependent phosphatase-like, and Archaeal Nre
MTC_RS04110, MTC_RS04115, MTC_RS04120, MTC_RS07975, MTC_RS08245 -> Mixed, incl. Archaeal Nre, and Phosphoesterase, MJ0037
